AMP biosynthesis via salvage pathway in Marinobacter antarcticus

Class: Purine metabolism. Proteins placed by automatic annotation (unreviewed entries).

Sub-pathway: AMP from ADP
Step 1 of 1: adenylate kinase (EC 2.7.4.3). Genes: adk (SAMN05216369_3050, A0A1M6V2A6)
  AMP + ATP = 2 ADP [RHEA:12973]

Sub-pathway: AMP from adenine
Step 1 of 1: adenine phosphoribosyltransferase (EC 2.4.2.7). Genes: apt (SAMN05216369_1567, A0A1M6RL02)
  AMP + diphosphate = 5-phospho-alpha-D-ribose 1-diphosphate + adenine [RHEA:16609]
